UMP biosynthesis via salvage pathway in Salibacter halophilus

Class: Pyrimidine metabolism. Proteins placed by automatic annotation (unreviewed entries).

Other members. Genes: F3059_03030 (A0A6N6MAL6)
